Tetrahydrofolate biosynthesis in Niallia nealsonii

Class: Cofactor biosynthesis. Proteins placed by automatic annotation (unreviewed entries).

Sub-pathway: 2-amino-4-hydroxy-6-hydroxymethyl-7,8-dihydropteridine diphosphate from 7,8-dihydroneopterin triphosphate
Step 3 of 4: dihydroneopterin aldolase (EC 4.1.2.25). Genes: folB (CWS01_17130, A0A2N0YZ20)
  7,8-dihydroneopterin = 6-hydroxymethyl-7,8-dihydropterin + glycolaldehyde [RHEA:10540]
Step 4 of 4: 2-amino-4-hydroxy-6-hydroxymethyldihydropteridine diphosphokinase (EC 2.7.6.3). Genes: folK (CWS01_17135, A0A2N0YZ11)
  6-hydroxymethyl-7,8-dihydropterin + ATP = (7,8-dihydropterin-6-yl)methyl diphosphate + AMP + H(+) [RHEA:11412]

Sub-pathway: 7,8-dihydrofolate from 2-amino-4-hydroxy-6-hydroxymethyl-7,8-dihydropteridine diphosphate and 4-aminobenzoate
Step 1 of 2: dihydropteroate synthase (EC 2.5.1.15). Genes: folP (CWS01_17125, A0A2N0YZ09)
  (7,8-dihydropterin-6-yl)methyl diphosphate + 4-aminobenzoate = 7,8-dihydropteroate + diphosphate [RHEA:19949]

Sub-pathway: 5,6,7,8-tetrahydrofolate from 7,8-dihydrofolate
Step 1 of 1: dihydrofolate reductase (EC 1.5.1.3). Genes: CWS01_08130 (A0A2N0Z3E9)
  (6S)-5,6,7,8-tetrahydrofolate + NADP(+) = 7,8-dihydrofolate + NADPH + H(+) [RHEA:15009]
